CTP biosynthesis via salvage pathway in Streptococcus cuniculi

Class: Pyrimidine metabolism. Proteins placed by automatic annotation (unreviewed entries).

Sub-pathway: CTP from cytidine
Step 1 of 3: uridine/cytidine kinase (EC 2.7.1.48). Genes: udk (BU202_03905, A0A1Q8E8M2)
  uridine + ATP = UMP + ADP + H(+) [RHEA:16825]
  cytidine + ATP = CMP + ADP + H(+) [RHEA:24674]
